N(7)-methylguanine-tRNA biosynthesis in Zavarzinia compransoris

Class: tRNA modification. Proteins placed by automatic annotation (unreviewed entries).

Member: tRNA (guanine(46)-N(7))-methyltransferase (EC 2.1.1.33). Genes: trmB (DKG75_12960, A0A317E3E0)
  guanosine(46) in tRNA + S-adenosyl-L-methionine = N(7)-methylguanosine(46) in tRNA + S-adenosyl-L-homocysteine [RHEA:42708]
